Biotin metabolism in Streptococcus sanguinis SK1057
Subsystem of AGORA2 Streptococcus sanguinis SK1057, a genome-scale metabolic model of Streptococcus sanguinis SK1057, version 2.01. It holds 4 reactions and 5 genes.

- ATP + Biotin + H+ -> Biotinyl-5-AMP + Diphosphate in the cytosol. Biotin-[Acetyl Coenzyme A-Carboxylase] Ligase (EC 6.2.1.11, 6.3.4.10, 6.3.4.11, 6.3.4.15, 6.3.4.9), encoded by WP_004186384.1.
- Biotinyl-5-AMP + Diphosphate -> ATP + Biotin + H+ in the cytosol. biotin-[acetyl-CoA-carboxylase] ligase, irreversible (EC 6.2.1.11, 6.3.4.9, 6.3.4.10, 6.3.4.11, 6.3.4.15), encoded by WP_004186384.1.
- Apocarboxylase (Lys residue) + Biotinyl-5-AMP -> AMP + Holocarboxylase (biotin covalent bound to Lys residue of apoC) + H+ in the cytosol. Holocarboxylase Synthestase (Biotin Protein Ligase), encoded by WP_004186384.1.
- Holocarboxylase (biotin covalent bound to Lys residue of apoC) + ATP + Bicarbonate -> ADP + Carboxybiotin-carboxyl-carrier protein + H+ + phosphate in the cytosol. biotin-carboxyl-carrier-protein:carbon-dioxide ligase (ADP-forming), encoded by (HMPREF9394_RS04085 and HMPREF9394_RS08550 and HMPREF9394_RS08540 and unknown gene) or WP_004185041.1.

Genes: WP_004186384.1, HMPREF9394_RS04085, HMPREF9394_RS08550, HMPREF9394_RS08540, WP_004185041.1